L-phenylalanine biosynthesis in Actinosynnema mirum DSM 43827

Class: Amino-acid biosynthesis. Proteins placed by automatic annotation (unreviewed entries).

Sub-pathway: phenylpyruvate from prephenate
Step 1 of 1: prephenate dehydratase (EC 4.2.1.51). Genes: pheA (Amir_0100, C6WDS9)
  prephenate + H(+) = 3-phenylpyruvate + CO2 + H2O [RHEA:21648]
